fatty acid alpha-oxidation II in Minicystis rosea
Subsystem of Minicystis-rosea (paromita98/RECONSTRUCTION-OF-GENOME-SCALE-METABOLIC-MODEL), a genome-scale metabolic model of Minicystis rosea. It holds 57 reactions and 11 genes.

reaction | equation | compartment | EC | gene rule | PMID
rxn00196_c0: 2,5-dioxopentanoate:NADP+ 5-oxidoreductase | H2O + NADP + 2,5-Dioxopentanoate <-> 2 H+ + 2-Oxoglutarate + NADPH | cytosol | 1.2.1.3, 1.1.1.70 | NZ_CP016211_1_13020387_13018873 or NZ_CP016211_1_14442815_14441388 or NZ_CP016211_1_15517313_15515907 or NZ_CP016211_1_2847230_2848525 or NZ_CP016211_1_6107594_6108952 or NZ_CP016211_1_6728941_6727532 | -
rxn00372_c0: Formyl-CoA hydrolase | H2O + Formyl-CoA -> 2 H+ + CoA + Formate | cytosol | 3.1.2.10 | - | -
rxn00506_c0: Acetaldehyde:NAD+ oxidoreductase | H2O + NAD + Acetaldehyde -> 2 H+ + NADH + Acetate | cytosol | 1.2.1.3, 1.1.1.70 | NZ_CP016211_1_13020387_13018873 or NZ_CP016211_1_15517313_15515907 or NZ_CP016211_1_2847230_2848525 or NZ_CP016211_1_6107594_6108952 or NZ_CP016211_1_6728941_6727532 | -
rxn00653_c0: 3-aminopropanal:NAD+ oxidoreductase | 2 H+ + NADH + beta-Alanine <-> H2O + NAD + 3-Aminopropanal | cytosol | 1.2.1.3, 1.1.1.70 | NZ_CP016211_1_13020387_13018873 or NZ_CP016211_1_14442815_14441388 or NZ_CP016211_1_15517313_15515907 or NZ_CP016211_1_2847230_2848525 or NZ_CP016211_1_6107594_6108952 or NZ_CP016211_1_6728941_6727532 | -
rxn00873_c0: Butanoate:CoA ligase (AMP-forming) | ATP + CoA + Butyrate -> H+ + AMP + PPi + Butyryl-CoA | cytosol | 6.2.1.3 | NZ_CP016211_1_3178765_3177107 or NZ_CP016211_1_8035428_8036978 | -
rxn00947_c0: Palmitate:CoA ligase (AMP-forming) | ATP + CoA + Palmitate -> H+ + AMP + PPi + Palmitoyl-CoA | cytosol | 6.2.1.3 | NZ_CP016211_1_3178765_3177107 or NZ_CP016211_1_8035428_8036978 | -
rxn01286_c0: D-Glyceraldehyde:NAD+ oxidoreductase | H2O + NAD + D-Glyceraldehyde -> 2 H+ + NADH + Glycerate | cytosol | 1.2.1.3, 1.1.1.70 | NZ_CP016211_1_13020387_13018873 or NZ_CP016211_1_15517313_15515907 or NZ_CP016211_1_2847230_2848525 or NZ_CP016211_1_6107594_6108952 or NZ_CP016211_1_6728941_6727532 | -
rxn01459_c0: 4-Aminobutyraldehyde:NAD+ oxidoreductase | H2O + NADP + 4-Aminobutanal -> 2 H+ + NADPH + GABA | cytosol | 1.2.1.3, 1.1.1.70 | NZ_CP016211_1_13020387_13018873 or NZ_CP016211_1_15517313_15515907 or NZ_CP016211_1_2847230_2848525 or NZ_CP016211_1_6107594_6108952 or NZ_CP016211_1_6728941_6727532 | -
rxn01851_c0: 4-aminobutanal:NAD+ 1-oxidoreductase | H2O + NAD + 4-Aminobutanal -> 2 H+ + NADH + GABA | cytosol | 1.2.1.3, 1.1.1.70 | NZ_CP016211_1_13020387_13018873 or NZ_CP016211_1_14442815_14441388 or NZ_CP016211_1_15517313_15515907 or NZ_CP016211_1_2847230_2848525 or NZ_CP016211_1_6107594_6108952 or NZ_CP016211_1_6728941_6727532 | -
rxn01937_c0: Indole-3-acetaldehyde:NAD+ oxidoreductase | H2O + NAD + Indoleacetaldehyde <-> 2 H+ + NADH + Indoleacetate | cytosol | 1.2.1.3, 1.1.1.70 | NZ_CP016211_1_13020387_13018873 or NZ_CP016211_1_15517313_15515907 or NZ_CP016211_1_2847230_2848525 or NZ_CP016211_1_6107594_6108952 or NZ_CP016211_1_6728941_6727532 | -
rxn02106_c0: 2-Propyn-1-al:NAD+ oxidoreductase | H2O + NAD + 2-Propyn-1-al <-> 2 H+ + NADH + Propynoate | cytosol | 1.2.1.3, 1.1.1.70 | NZ_CP016211_1_13020387_13018873 or NZ_CP016211_1_15517313_15515907 or NZ_CP016211_1_2847230_2848525 or NZ_CP016211_1_6107594_6108952 or NZ_CP016211_1_6728941_6727532 | -
rxn02122_c0: D-Glucuronolactone:NAD+ oxidoreductase | 2 H2O + NAD + Glucurone -> 3 H+ + NADH + D-Glucarate | cytosol | 1.2.1.3, 1.1.1.70 | NZ_CP016211_1_13020387_13018873 or NZ_CP016211_1_15517313_15515907 or NZ_CP016211_1_2847230_2848525 or NZ_CP016211_1_6107594_6108952 or NZ_CP016211_1_6728941_6727532 | -
rxn02350_c0: 4-Trimethylammoniobutanal:NAD+ 1-oxidoreductase | H2O + NAD + 4-Trimethylammoniobutanal <-> 2 H+ + NADH + gamma-butyrobetaine | cytosol | 1.2.1.3, 1.1.1.70 | NZ_CP016211_1_13020387_13018873 or NZ_CP016211_1_14442815_14441388 or NZ_CP016211_1_15517310_15515874 or NZ_CP016211_1_2847230_2848525 or NZ_CP016211_1_3995196_3993784 or NZ_CP016211_1_6107579_6108919 or NZ_CP016211_1_6728941_6727532 | -
rxn02364_c0: 3,4-Dihydroxyphenylacetaldehyde:NAD+ oxidoreductase | H2O + NAD + Protocatechuatealdehyde <-> 2 H+ + NADH + Homoprotocatechuate | cytosol | 1.2.1.3, 1.1.1.70 | NZ_CP016211_1_13020387_13018873 or NZ_CP016211_1_15517313_15515907 or NZ_CP016211_1_2847230_2848525 or NZ_CP016211_1_6107594_6108952 or NZ_CP016211_1_6728941_6727532 | -
rxn02729_c0: (S)-Methylmalonate semialdehyde:NAD+ oxidoreductase | H2O + NAD + 3-Oxo-2-methylpropanoate <-> 2 H+ + NADH + Methylmalonate | cytosol | 1.2.1.3, 1.1.1.70 | NZ_CP016211_1_13020387_13018873 or NZ_CP016211_1_15517313_15515907 or NZ_CP016211_1_2847230_2848525 or NZ_CP016211_1_6107594_6108952 or NZ_CP016211_1_6728941_6727532 | -
rxn02853_c0: Imidazole acetaldehyde:NAD+ oxidoreductase | H2O + NAD + Imidazole acetaldehyde <-> 2 H+ + NADH + 4-Imidazoleacetate | cytosol | 1.2.1.3, 1.1.1.70 | NZ_CP016211_1_13020387_13018873 or NZ_CP016211_1_15517313_15515907 or NZ_CP016211_1_2847230_2848525 or NZ_CP016211_1_6107594_6108952 or NZ_CP016211_1_6728941_6727532 | -
rxn03106_c0: 3alpha,7alpha-Dihydroxy-5beta-cholestan-26-al:NAD+ oxidoreductase | H2O + NAD + 3alpha,7alpha-Dihydroxy-5beta-cholestan-26-al <-> 2 H+ + NADH + 3alpha,7alpha-Dihydroxy-5beta-cholestanate | cytosol | 1.2.1.3, 1.1.1.70 | NZ_CP016211_1_13020387_13018873 or NZ_CP016211_1_15517313_15515907 or NZ_CP016211_1_2847230_2848525 or NZ_CP016211_1_6107594_6108952 or NZ_CP016211_1_6728941_6727532 | -
rxn03335_c0: 3,4-Dihydroxymandelaldehyde:NAD+ oxidoreductase | H2O + NAD + 3,4-Dihydroxymandelaldehyde <-> 2 H+ + NADH + Dihydroxymandelic acid | cytosol | 1.2.1.3, 1.1.1.70 | NZ_CP016211_1_13020387_13018873 or NZ_CP016211_1_15517313_15515907 or NZ_CP016211_1_2847230_2848525 or NZ_CP016211_1_6107594_6108952 or NZ_CP016211_1_6728941_6727532 | -
rxn03343_c0: 3-Methoxy-4-hydroxyphenylglycolaldehyde:NAD+ oxidoreductase | H2O + NAD + 3-Methoxy-4-hydroxyphenylglycolaldehyde <-> 2 H+ + NADH + Vanillylmandelic acid | cytosol | 1.2.1.3, 1.1.1.70 | NZ_CP016211_1_13020387_13018873 or NZ_CP016211_1_15517313_15515907 or NZ_CP016211_1_2847230_2848525 or NZ_CP016211_1_6107594_6108952 or NZ_CP016211_1_6728941_6727532 | -
rxn03354_c0: 5-Hydroxyindoleacetaldehyde:NAD+ oxidoreductase | H2O + NAD + 5-Hydroxyindoleacetaldehyde <-> 2 H+ + NADH + 5-Hydroxyindoleacetate | cytosol | 1.2.1.3, 1.1.1.70 | NZ_CP016211_1_13020387_13018873 or NZ_CP016211_1_15517313_15515907 or NZ_CP016211_1_2847230_2848525 or NZ_CP016211_1_6107594_6108952 or NZ_CP016211_1_6728941_6727532 | -
rxn03423_c0: N4-Acetylaminobutanal:NAD+ oxidoreductase | H2O + NAD + N4-Acetylaminobutanal <-> 2 H+ + NADH + 4-Acetamidobutanoate | cytosol | 1.2.1.3, 1.1.1.70 | NZ_CP016211_1_13020387_13018873 or NZ_CP016211_1_15517313_15515907 or NZ_CP016211_1_2847230_2848525 or NZ_CP016211_1_6107594_6108952 or NZ_CP016211_1_6728941_6727532 | -
rxn03598_c0: Chloroacetaldehyde:NAD+ oxidoreductase | H2O + NAD + 2-Chloroethanal <-> 2 H+ + NADH + Chloroacetic acid | cytosol | 1.2.1.3, 1.1.1.70 | NZ_CP016211_1_13020387_13018873 or NZ_CP016211_1_15517313_15515907 or NZ_CP016211_1_2847230_2848525 or NZ_CP016211_1_6107594_6108952 or NZ_CP016211_1_6728941_6727532 | -
rxn04234_c0: Aldehyde:NAD+ oxidoreductase | H2O + NAD + Perillaldehyde <-> 2 H+ + NADH + Perillic acid | cytosol | 1.2.1.3, 1.1.1.70 | NZ_CP016211_1_13020387_13018873 or NZ_CP016211_1_15517313_15515907 or NZ_CP016211_1_2847230_2848525 or NZ_CP016211_1_6107594_6108952 or NZ_CP016211_1_6728941_6727532 | -
rxn05247_c0: FACOAL140(ISO) | ATP + CoA + fa1 -> AMP + PPi + fa1coa | cytosol | 6.2.1.3 | NZ_CP016211_1_3178765_3177107 or NZ_CP016211_1_8035428_8036978 | -
rxn05248_c0: FACOAL150(anteiso) | ATP + CoA + fa4 -> AMP + PPi + fa4coa | cytosol | 6.2.1.3 | NZ_CP016211_1_3178765_3177107 or NZ_CP016211_1_8035428_8036978 | -
rxn05249_c0: FACOAL150(ISO) | ATP + CoA + fa3 -> AMP + PPi + fa3coa | cytosol | 6.2.1.3 | NZ_CP016211_1_3178765_3177107 or NZ_CP016211_1_8035428_8036978 | -
rxn05250_c0: FACOAL160(ISO) | ATP + CoA + fa6 -> AMP + PPi + fa6coa | cytosol | 6.2.1.3 | NZ_CP016211_1_3178765_3177107 or NZ_CP016211_1_8035428_8036978 | -
rxn05251_c0: FACOAL170(anteiso) | ATP + CoA + fa12 -> AMP + PPi + fa12coa | cytosol | 6.2.1.3 | NZ_CP016211_1_3178765_3177107 or NZ_CP016211_1_8035428_8036978 | -
rxn05252_c0: FACOAL170(ISO) | ATP + CoA + fa11 -> AMP + PPi + fa11coa | cytosol | 6.2.1.3 | NZ_CP016211_1_3178765_3177107 or NZ_CP016211_1_8035428_8036978 | -
rxn05736_c0: acyl-coenzyme A ligase | ATP + CoA + Myristic acid -> H+ + AMP + PPi + Myristoyl-CoA | cytosol | 6.2.1.3 | NZ_CP016211_1_3178765_3177107 or NZ_CP016211_1_8035428_8036978 | -
rxn08448_c0: fatty-acid-CoA ligase (decanoate transport via vectoral Co-A coupling) | ATP [cytosol] + CoA [cytosol] + H+ [extracellular space] + Decanoate [extracellular space] -> 2 H+ [cytosol] + AMP [cytosol] + PPi [cytosol] + Decanoyl-CoA [cytosol] | several | 6.2.1.3 | NZ_CP016211_1_3178765_3177107 or NZ_CP016211_1_8035428_8036978 | -
rxn08449_c0: fatty-acid-CoA ligase (dodecanoate transport via vectoral Co-A coupling) | ATP [cytosol] + CoA [cytosol] + H+ [extracellular space] + ddca [extracellular space] -> 2 H+ [cytosol] + AMP [cytosol] + PPi [cytosol] + Lauroyl-CoA [cytosol] | several | 6.2.1.3 | NZ_CP016211_1_3178765_3177107 or NZ_CP016211_1_8035428_8036978 | -
rxn08450_c0: fatty-acid-CoA ligase (tetradecanoate transport via vectoral Co-A coupling) | ATP [cytosol] + CoA [cytosol] + H+ [extracellular space] + Myristic acid [extracellular space] -> 2 H+ [cytosol] + AMP [cytosol] + PPi [cytosol] + Myristoyl-CoA [cytosol] | several | 6.2.1.3 | NZ_CP016211_1_3178765_3177107 or NZ_CP016211_1_8035428_8036978 | -
rxn08451_c0: fatty-acid-CoA ligase (tetradecenoate transport via vectoral Co-A coupling) | ATP [cytosol] + CoA [cytosol] + H+ [extracellular space] + tetradecenoate [extracellular space] -> H+ [cytosol] + AMP [cytosol] + PPi [cytosol] + Tetradecenoyl-CoA [cytosol] | several | 6.2.1.3 | NZ_CP016211_1_3178765_3177107 or NZ_CP016211_1_8035428_8036978 | -
rxn08452_c0: fatty-acid-CoA ligase (hexadecanoate transport via vectoral Co-A coupling) | ATP [cytosol] + CoA [cytosol] + H+ [extracellular space] + Palmitate [extracellular space] -> 2 H+ [cytosol] + AMP [cytosol] + PPi [cytosol] + Palmitoyl-CoA [cytosol] | several | 6.2.1.3 | NZ_CP016211_1_3178765_3177107 or NZ_CP016211_1_8035428_8036978 | -
rxn08453_c0: fatty-acid-CoA ligase (hexadecenoate transport via vectoral Co-A coupling) | ATP [cytosol] + CoA [cytosol] + H+ [extracellular space] + hexadecenoate [extracellular space] -> H+ [cytosol] + AMP [cytosol] + PPi [cytosol] + Hexadecenoyl-CoA [cytosol] | several | 6.2.1.3 | NZ_CP016211_1_3178765_3177107 or NZ_CP016211_1_8035428_8036978 | -
rxn08454_c0: fatty-acid-CoA ligase (octadecanoate transport via vectoral Co-A coupling) | ATP [cytosol] + CoA [cytosol] + H+ [extracellular space] + ocdca [extracellular space] -> 2 H+ [cytosol] + AMP [cytosol] + PPi [cytosol] + strcoa [cytosol] | several | 6.2.1.3 | NZ_CP016211_1_3178765_3177107 or NZ_CP016211_1_8035428_8036978 | -
rxn08455_c0: fatty-acid-CoA ligase (octadecenoate transport via vectoral Co-A coupling) | ATP [cytosol] + CoA [cytosol] + H+ [extracellular space] + octadecenoate [extracellular space] -> H+ [cytosol] + AMP [cytosol] + PPi [cytosol] + Octadecenoyl-CoA [cytosol] | several | 6.2.1.3 | NZ_CP016211_1_3178765_3177107 or NZ_CP016211_1_8035428_8036978 | -
rxn08456_c0: fatty-acid-CoA ligase (hexanoate transport via vectoral Co-A coupling) | ATP [cytosol] + CoA [cytosol] + H+ [extracellular space] + Hexanoate [extracellular space] -> 2 H+ [cytosol] + AMP [cytosol] + PPi [cytosol] + Hexanoyl-CoA [cytosol] | several | 6.2.1.3 | NZ_CP016211_1_3178765_3177107 or NZ_CP016211_1_8035428_8036978 | -
rxn08457_c0: fatty-acid-CoA ligase (octanoate transport via vectoral Co-A coupling) | ATP [cytosol] + CoA [cytosol] + H+ [extracellular space] + octanoate [extracellular space] -> 2 H+ [cytosol] + AMP [cytosol] + PPi [cytosol] + Octanoyl-CoA [cytosol] | several | 6.2.1.3 | NZ_CP016211_1_3178765_3177107 or NZ_CP016211_1_8035428_8036978 | -
rxn09447_c0: fatty-acid--CoA ligase (octadecynoate) | ATP + CoA + octadecynoate -> AMP + PPi + Octadecynoyl-CoA | cytosol | 6.2.1.3 | NZ_CP016211_1_3178765_3177107 or NZ_CP016211_1_8035428_8036978 | -
rxn09449_c0: acyl-coenzyme A ligase | ATP + CoA + ocdca -> H+ + AMP + PPi + strcoa | cytosol | 6.2.1.3 | NZ_CP016211_1_3178765_3177107 or NZ_CP016211_1_8035428_8036978 | -
rxn09452_c0: acyl-coenzyme A ligase | ATP + CoA + ddca -> H+ + AMP + PPi + Lauroyl-CoA | cytosol | 6.2.1.3 | NZ_CP016211_1_3178765_3177107 or NZ_CP016211_1_8035428_8036978 | -
rxn09453_c0: fatty-acid--CoA ligase (decanoate), peroxisomal | ATP + CoA + Decanoate -> H+ + AMP + PPi + Decanoyl-CoA | cytosol | 6.2.1.3 | NZ_CP016211_1_3178765_3177107 or NZ_CP016211_1_8035428_8036978 | -
rxn09975_c0: 1-octanal dehydrogenase (NAD+) | H2O + NAD + octanal <-> 2 H+ + NADH + octanoate | cytosol | 1.2.1.3, 1.1.1.70 | NZ_CP016211_1_13020387_13018873 or NZ_CP016211_1_15517313_15515907 or NZ_CP016211_1_2847230_2848525 or NZ_CP016211_1_6107594_6108952 or NZ_CP016211_1_6728941_6727532 | -
rxn09444_c0: octanoyl-CoA ligase | ATP + CoA + octanoate -> H+ + AMP + PPi + Octanoyl-CoA | cytosol | 6.2.1.3 | NZ_CP016211_1_3178765_3177107 or NZ_CP016211_1_8035428_8036978 | -
rxn19124_c0: fatty aldehyde dehydrogenase | H2O + NAD + 1-Octanal <-> 2 H+ + NADH + octanoate | cytosol | 1.2.1.3, 1.1.1.70 | NZ_CP016211_1_13020387_13018873 or NZ_CP016211_1_15517313_15515907 or NZ_CP016211_1_2847230_2848525 or NZ_CP016211_1_6107594_6108952 or NZ_CP016211_1_6728941_6727532 | -
rxn10019_c0: fatty-acid--CoA ligase (Iso-C16:1) | ATP + CoA + Fatty acid (Iso-C16:1) <-> H+ + AMP + PPi + Iso-C16:1 CoA | cytosol | 6.2.1.3 | NZ_CP016211_1_3178765_3177107 or NZ_CP016211_1_8035428_8036978 | -
rxn10020_c0: fatty-acid--CoA ligase (anteiso-C17:1) | ATP + CoA + Fatty acid (Anteiso-C17:1) <-> H+ + AMP + PPi + Anteiso-C17:1 CoA | cytosol | 6.2.1.3 | NZ_CP016211_1_3178765_3177107 or NZ_CP016211_1_8035428_8036978 | -
rxn10021_c0: fatty-acid--CoA ligase (Iso-C17:1) | ATP + CoA + Fatty acid (Iso-C17:1) <-> H+ + AMP + PPi + Iso-C17:1 CoA | cytosol | 6.2.1.3 | NZ_CP016211_1_3178765_3177107 or NZ_CP016211_1_8035428_8036978 | -
rxn10404_c0: fatty-acid--CoA ligase (Iso-C14:0) | ATP + CoA + fa1 -> AMP + PPi + Iso-C14:0 CoA | cytosol | 6.2.1.3 | NZ_CP016211_1_3178765_3177107 or NZ_CP016211_1_8035428_8036978 | -
rxn10405_c0: fatty-acid--CoA ligase (anteiso-C15:0) | ATP + CoA + fa4 -> AMP + PPi + Anteiso-C15:0 CoA | cytosol | 6.2.1.3 | NZ_CP016211_1_3178765_3177107 or NZ_CP016211_1_8035428_8036978 | -
rxn10406_c0: fatty-acid--CoA ligase (Iso-C15:0) | ATP + CoA + fa3 -> AMP + PPi + Iso-C15:0 CoA | cytosol | 6.2.1.3 | NZ_CP016211_1_3178765_3177107 or NZ_CP016211_1_8035428_8036978 | -
rxn10407_c0: fatty-acid--CoA ligase (Iso-C16:0) | ATP + CoA + fa6 -> AMP + PPi + Iso-C16:0 CoA | cytosol | 6.2.1.3 | NZ_CP016211_1_3178765_3177107 or NZ_CP016211_1_8035428_8036978 | -
rxn10409_c0: fatty-acid--CoA ligase (Iso-C17:0) | ATP + CoA + fa11 -> AMP + PPi + Iso-C17:0 CoA | cytosol | 6.2.1.3 | NZ_CP016211_1_3178765_3177107 or NZ_CP016211_1_8035428_8036978 | -
rxn12282_c0: acyl coa transferase (c18:1(c9)) | ATP + CoA + Oleate -> H+ + AMP + PPi + cis-octadec-9-enoyl-coa | cytosol | 6.2.1.3 | NZ_CP016211_1_3178765_3177107 or NZ_CP016211_1_8035428_8036978 | -
rxn33160_c0: 3-Butyn-1-al:NAD+ oxidoreductase | H2O + NAD + 3-Butyn-1-al <-> 2 H+ + NADH + 3-Butynoate | cytosol | 1.2.1.3, 1.1.1.70 | NZ_CP016211_1_13020387_13018873 or NZ_CP016211_1_15517313_15515907 or NZ_CP016211_1_2847230_2848525 or NZ_CP016211_1_6107594_6108952 or NZ_CP016211_1_6728941_6727532 | -